D-alanine biosynthesis in Helcococcus kunzii ATCC 51366

Class: Amino-acid biosynthesis. Proteins placed by automatic annotation (unreviewed entries).

Sub-pathway: D-alanine from L-alanine
Step 1 of 1: alanine racemase (EC 5.1.1.1). Genes: HMPREF9709_00356 (H3NLZ5)
  L-alanine = D-alanine [RHEA:20249]
